RNA processing > organelle machinery > RNA modification > C-to-U RNA editing > PPR-type RNA editing factor activities > RNA editing factor (SEL1/PDM1)
Aegilops tauschii, MapMan bin assignment (PLAZA 5.0)

Identifier: 16.11.3.3.4.39
Parent bin: RNA processing > organelle machinery > RNA modification > C-to-U RNA editing > PPR-type RNA editing factor activities

Genes assigned to this bin (1):
- AET5Gv20137200
